Tumor necrosis factor (Tnf, UniProt Q91VF3)

Organism: Mus musculus
Copies in the complex: 3

Regulation
Tumor necrosis factor activates (+) Tumor necrosis factor receptor superfamily, member 1A

Function
Cytokine that binds to TNFRSF1A/TNFR1 and TNFRSF1B/TNFBR. It is mainly secreted by macrophages and can induce cell death of certain tumor cell lines. It is potent pyrogen causing fever by direct action or by stimulation of interleukin-1 secretion and is implicated in the induction of cachexia, Under certain conditions it can stimulate cell proliferation and induce cell differentiation.